Butanoate metabolism - Dendroctonus ponderosae (mountain pine beetle)
KEGG pathway dpa00650
Organism: Dendroctonus ponderosae (mountain pine beetle) (Eukaryotes > Animals > Insects > Coleoptera)
Projected from a reference pathway through KEGG orthologs, so not all of it need apply to this organism.
Class: Metabolism > Carbohydrate metabolism

Ketone body biosynthesis, acetyl-CoA => acetoacetate/3-hydroxybutyrate/acetone (module M00088, partly present):
Step 1: Acetyl-CoA <=> Acetoacetyl-CoA. 2 Acetyl-CoA <=> CoA + Acetoacetyl-CoA (R00238, EC 2.3.1.9). Catalysed by acetyl-CoA C-acetyltransferase: Acat2 (109533848), Acat1 (109540574).
Step 2: Acetoacetyl-CoA + Acetyl-CoA => (S)-3-Hydroxy-3-methylglutaryl-CoA. (S)-3-Hydroxy-3-methylglutaryl-CoA + CoA <=> Acetyl-CoA + H2O + Acetoacetyl-CoA (R01978, EC 2.3.3.10). Catalysed by hydroxymethylglutaryl-CoA synthase: 109545676.
Step 3: (S)-3-Hydroxy-3-methylglutaryl-CoA => Acetoacetate + Acetyl-CoA. (S)-3-Hydroxy-3-methylglutaryl-CoA <=> Acetyl-CoA + Acetoacetate (R01360, EC 4.1.3.4). Catalysed by hydroxymethylglutaryl-CoA lyase: 109546571.
Step 4: Acetoacetate <=> (R)-3-Hydroxybutanoate. (R)-3-Hydroxybutanoate + NAD+ <=> Acetoacetate + NADH + H+ (R01361, EC 1.1.1.30). Catalysed by 3-hydroxybutyrate dehydrogenase: 109534564, 109537774.
Step 5: From the product of step 3: Acetoacetate => Acetone. Reaction R01366. No gene is listed for this step.

GABA (gamma-Aminobutyrate) shunt (module M00027, partly present):
Step 1: L-Glutamate => 4-Aminobutanoate. L-Glutamate <=> 4-Aminobutanoate + CO2 (R00261, EC 4.1.1.15). Catalysed by glutamate decarboxylase: 109540672.
Step 2: 4-Aminobutanoate <=> Succinate semialdehyde. 4-Aminobutanoate + 2-Oxoglutarate <=> Succinate semialdehyde + L-Glutamate (R01648, EC 2.6.1.19). Catalysed by 4-aminobutyrate aminotransferase / (S)-3-amino-2-methylpropionate transaminase: 109539078, 109539656.
Step 3: Succinate semialdehyde => Succinate. Reaction R00713 or R00714. No gene is listed for this step.

Further reactions:
Acetoacetate <=> Acetoacetyl-CoA. Succinyl-CoA + Acetoacetate <=> Succinate + Acetoacetyl-CoA (R00410, EC 2.8.3.5). Catalysed by 3-oxoacid CoA-transferase: SCOT (109546251).
Butanoyl-CoA => Crotonoyl-CoA. Butanoyl-CoA + FAD <=> FADH2 + Crotonoyl-CoA (R01175, EC 1.3.8.1). Catalysed by butyryl-CoA dehydrogenase: 109542744, 109544050, 125504747.
Crotonoyl-CoA <=> (S)-3-Hydroxybutanoyl-CoA. (S)-3-Hydroxybutanoyl-CoA <=> Crotonoyl-CoA + H2O (R03026, EC 4.2.1.17). Catalysed by enoyl-CoA hydratase: 109544658, 125505541; enoyl-CoA hydratase / long-chain 3-hydroxyacyl-CoA dehydrogenase: Mtpalpha (109535049).
(S)-3-Hydroxybutanoyl-CoA <=> Acetoacetyl-CoA. (S)-3-Hydroxybutanoyl-CoA + NAD+ <=> Acetoacetyl-CoA + NADH + H+ (R01975, EC 1.1.1.35). Catalysed by 3-hydroxyacyl-CoA dehydrogenase: 109544547.
2-Oxoglutarate => 2-Hydroxyglutarate. 2-Hydroxyglutarate + FAD <=> 2-Oxoglutarate + FADH2 (R03534, EC 1.1.99.2). Catalysed by 2-hydroxyglutarate dehydrogenase: 109532975, 109532977.
